Ubiquinone biosynthesis in Morganella morganii subsp. morganii KT

Class: Cofactor biosynthesis. Proteins placed by automatic annotation (unreviewed entries).

Member: chorismate lyase (EC 4.1.3.40). Genes: ubiC (MU9_725, M1SIE1)
  chorismate = 4-hydroxybenzoate + pyruvate [RHEA:16505]
Member: 4-hydroxybenzoate polyprenyltransferase (EC 2.5.1.39). Genes: ubiA (MU9_726, J7SJQ6)
  all-trans-octaprenyl diphosphate + 4-hydroxybenzoate = 4-hydroxy-3-(all-trans-octaprenyl)benzoate + diphosphate [RHEA:27782]
Member: 2-methoxy-6-polyprenyl-1,4-benzoquinol methylase (EC 2.1.1.201); demethylmenaquinone methyltransferase (EC 2.1.1.163). Genes: ubiE (MU9_760, J7TWV1)
  a 2-methoxy-6-(all-trans-polyprenyl)benzene-1,4-diol + S-adenosyl-L-methionine = a 5-methoxy-2-methyl-3-(all-trans-polyprenyl)benzene-1,4-diol + S-adenosyl-L-homocysteine + H(+) [RHEA:28286]
  a 2-demethylmenaquinol + S-adenosyl-L-methionine = a menaquinol + S-adenosyl-L-homocysteine + H(+) [RHEA:42640]
Member: 4-hydroxy-3-polyprenylbenzoate decarboxylase (EC 4.1.1.98). Genes: ubiD (MU9_768, J7TLI4)
  a 4-hydroxy-3-(all-trans-polyprenyl)benzoate + H(+) = a 2-(all-trans-polyprenyl)phenol + CO2 [RHEA:41680]
Member: 3-demethylubiquinol 3-O-methyltransferase (EC 2.1.1.64); 2-polyprenyl-6-hydroxyphenol methylase (EC 2.1.1.222). Genes: ubiG (MU9_1842, M1SFG9)
  a 3-demethylubiquinol + S-adenosyl-L-methionine = a ubiquinol + S-adenosyl-L-homocysteine + H(+) [RHEA:44380]
  a 3-(all-trans-polyprenyl)benzene-1,2-diol + S-adenosyl-L-methionine = a 2-methoxy-6-(all-trans-polyprenyl)phenol + S-adenosyl-L-homocysteine + H(+) [RHEA:31411]
Other members. Genes: MU9_3020 (J7SJP2), ubiB (MU9_762, J7SJP9), ubiV (MU9_161, J7TT42), MU9_1363 (J7U2N6), MU9_3021 (J7U3I8), ubiJ (MU9_761, J7U3L6), ubiU (MU9_160, J7UB31), ubiT (MU9_159, M1RFV3), ubiK (MU9_869, M1RHV0)
